C.cajan_40694 targets
Cajanus cajan, PlantRegMap

Method: promoter scan with the factor's binding motif, no further support

Genes with the motif in their promoter (121):
C.cajan_00358, C.cajan_00418, C.cajan_00676, C.cajan_00969, C.cajan_01211, C.cajan_01219, C.cajan_01567, C.cajan_01943, C.cajan_02579, C.cajan_02629, C.cajan_02761, C.cajan_02880, C.cajan_03158, C.cajan_03924, C.cajan_04015, C.cajan_04030, C.cajan_04230, C.cajan_05190, C.cajan_05515, C.cajan_06707, C.cajan_06871, C.cajan_07319, C.cajan_07425, C.cajan_07444, C.cajan_07513,
C.cajan_08183, C.cajan_08896, C.cajan_09402, C.cajan_10049, C.cajan_10207, C.cajan_10285, C.cajan_10515, C.cajan_11063, C.cajan_11850, C.cajan_12202, C.cajan_12264, C.cajan_12321, C.cajan_12348, C.cajan_12571, C.cajan_12635, C.cajan_12980, C.cajan_13131, C.cajan_13214, C.cajan_13723, C.cajan_13829, C.cajan_14594, C.cajan_14838, C.cajan_15293, C.cajan_15308, C.cajan_16299,
C.cajan_16325, C.cajan_17167, C.cajan_17229, C.cajan_17706, C.cajan_17823, C.cajan_18595, C.cajan_18968, C.cajan_19254, C.cajan_19535, C.cajan_19702, C.cajan_19724, C.cajan_19797, C.cajan_20131, C.cajan_20153, C.cajan_20415, C.cajan_20474, C.cajan_21568, C.cajan_21680, C.cajan_22469, C.cajan_22522, C.cajan_22885, C.cajan_23233, C.cajan_23523, C.cajan_23793, C.cajan_24709,
C.cajan_26590, C.cajan_27152, C.cajan_27347, C.cajan_27706, C.cajan_27889, C.cajan_28143, C.cajan_29133, C.cajan_29145, C.cajan_30930, C.cajan_31558, C.cajan_31801, C.cajan_33170, C.cajan_33693, C.cajan_34221, C.cajan_34564, C.cajan_34861, C.cajan_35184, C.cajan_35887, C.cajan_36151, C.cajan_36675, C.cajan_37747, C.cajan_37870, C.cajan_38009, C.cajan_39389, C.cajan_39777,
C.cajan_40820, C.cajan_41047, C.cajan_41408, C.cajan_41708, C.cajan_42806, C.cajan_43215, C.cajan_44314, C.cajan_44427, C.cajan_44494, C.cajan_44632, C.cajan_45520, C.cajan_45691, C.cajan_46025, C.cajan_46957, C.cajan_47376, C.cajan_47718, C.cajan_47928, C.cajan_48113, C.cajan_48134, C.cajan_48277, C.cajan_48496
